Target: Map1lc3b
Organism: Rattus norvegicus (translated from human by orthology)
Identifier: Q62625
Protein name: Microtubule-associated protein 1 light chain 3 beta

Regulation collected from pathway and interaction resources:
Sqstm1 (Sequestosome-1) acts on Map1lc3b [BioGRID, ELM, HINT, HPRD, HuRI, InnateDB, IntAct, Lit-BM-17, NRF2ome, SPIKE; PMID 22434781, 33302793, 31053714, 18083104, 19250911, 20010802, 20562859, 23878278, 24582747, 24668264, 25007327, 26413874, 26524528, 27158844, 27554286, 29426817, 30633346, 30853400, 31857374, 34084775, 37219487, 16169070, 17580304, 20452972, 23022382, 21900206, 25416956, 32296183, 33436498, 39009827, 23333919, 24023838, 28085563]
Atg4b activates (majority of sources) or inhibits Map1lc3b [HINT, HPRD, HuRI, InnateDB, IntAct, KEGG-MEDICUS, Lit-BM-17, SIGNOR, SPIKE; PMID 15355958, 18083104, 19322194, 20010802, 20562859, 28287329, 16169070, 19549685, 21900206, 32296183, 24023838, 15187094, 11038174, 14530254]
Atg3 activates Map1lc3b [HINT, HPRD, IntAct, SPIKE; PMID 18083104, 20562859, 35271311, 16303767, 11100732, 11265251, 11825910, 17145710, 17227760]
Atg7 activates Map1lc3b [HINT, HPRD, IntAct, SIGNOR, SPIKE; PMID 18083104, 20562859, 11890701, 16303767, 22170151, 11100732, 17145710]
A6I4C6 activates Map1lc3b [ELM, HINT, InnateDB, IntAct, SIGNOR; PMID 27246247, 20562859, 26468287, 35271311, 20100911]
Stk4 acts on Map1lc3b [HINT, IntAct, PhosphoSite, SPIKE, Sparser; PMID 20562859, 31857374, 35271311, 33577797]
Stk3 acts on Map1lc3b [HINT, PhosphoSite, SPIKE, Sparser; PMID 20562859, 31857374, 33577797]
Prkcz (Protein kinase C zeta type) inhibits Map1lc3b [PhosphoSite, SIGNOR; PMID 31857374, 34146484]
A6JFS6 activates Map1lc3b [SIGNOR; PMID 22421968]
A6KN76 acts on Map1lc3b [ARN; PMID 23434374]
Adnp (Activity-dependent neuroprotector homeobox protein) activates Map1lc3b [SIGNOR; PMID 24365867]
Atf4 (Cyclic AMP-dependent transcription factor ATF-4) acts on Map1lc3b [ARN; PMID 20038797]
Ddit3 acts on Map1lc3b [ARN; PMID 20038797]
Egr1 acts on Map1lc3b [ARN; PMID 18830406]
Mapk8 acts on Map1lc3b [ARN; PMID 21943220]
Prkaca inhibits Map1lc3b [SPIKE; PMID 20713600]
Tfeb acts on Map1lc3b [ARN; PMID 21617040]
Traf6 inhibits Map1lc3b [SIGNOR; PMID 30806153]
Zkscan4 acts on Map1lc3b [ARN; PMID 23434374]
Atf4 (Cyclic AMP-dependent transcription factor ATF-4) induces transcription of Map1lc3b [ExTRI, GEREDB, TRRUST, DoRothEA confidence D; PMID 20038797, 20514020]
A0A0G2JSI8 regulates transcription of Map1lc3b [HTRIdb; PMID 20610535]
A6KCI3 induces transcription of Map1lc3b [ReMap, TRRUST, DoRothEA confidence A; PMID 20514020]
Acss2 induces transcription of Map1lc3b [SIGNOR; PMID 28552616]
Ddit3 induces transcription of Map1lc3b [TRRUST, DoRothEA confidence D; PMID 20038797]
Foxp3 regulates transcription of Map1lc3b [HTRIdb; PMID 20554955]
Tfeb induces transcription of Map1lc3b [SIGNOR; PMID 28552616]
Phosphorylation at Thr50 by Prkcz [PhosphoSite, SIGNOR; PMID 31857374]; Stk3 [PhosphoSite, Sparser; PMID 33577797]; Stk4 [PhosphoSite, Sparser; PMID 33577797]
Binding partners, no direction known: A0A8I5Y9G0 [SPIKE; PMID 20562859]; A0A8I5ZVM9 [SPIKE; PMID 20562859]; A6HEJ9 [HINT, IntAct; PMID 36574265, 25416956, 31515488]; A6HF50 [SPIKE; PMID 20562859]; A6IKI3 [SPIKE; PMID 20562859]; A6IX67 [DIP, IntAct; PMID 26524528]; A6J5D7 [SPIKE; PMID 20562859]; A6JFI0 [ELM, HINT; PMID 31053714, 24290141, 28253953]; A6KJS9 [HPRD, SPIKE; PMID 16169070]; Atg13 [DIP, ELM, HINT, IntAct; PMID 24290141, 31053714, 20562859, 28253953]; Atg16l1 [SPIKE; PMID 20562859]; Atg4a [HINT, KEGG-MEDICUS; PMID 20010802, 28287329]; Clta [SPIKE; PMID 20562859]; Cul3 [SPIKE; PMID 20562859]; Fundc1 [HINT, IntAct; PMID 20562859, 24671035, 27653272, 27757847, 25416956]; Gorasp2 [HuRI, IntAct; PMID 25416956, 32296183]; Hadha [SPIKE; PMID 20562859]; Hadhb [SPIKE; PMID 20562859]; Irgq [HuRI, IntAct; PMID 32296183]; Kbtbd7 [HINT, HPRD, IntAct, Lit-BM-17, SPIKE; PMID 20562859, 25684205, 16169070, 21900206]; Luc7l2 [HINT, HPRD, IntAct, Lit-BM-17, SPIKE; PMID 20562859, 16169070, 21900206]; Map1a [HINT, SPIKE; PMID 18083104, 20562859, 35271311]; Map1b [HINT, InnateDB, SPIKE; PMID 18083104, 20562859, 35271311, 17580304, 16938900, 7908909]; Map1lc3a [SPIKE; PMID 20562859]; Nedd4 [ELM, HINT, IntAct; PMID 28470758, 20562859, 28085563, 29251248, 35044719]; Nipsnap2 [SPIKE; PMID 20562859]; Nsmaf [SPIKE; PMID 20562859]; Ofd1 [HINT, IntAct; PMID 24089205, 33368531]; Optn [ELM, HINT, Lit-BM-17; PMID 21617041, 23805866, 25026213]; Pdcd6ip [SPIKE; PMID 20562859]
Binding partners, no direction known: Rplp1 [HINT, Lit-BM-17; PMID 20562859, 21900206]; Safb [HINT, Lit-BM-17; PMID 20562859, 21900206]; Safb2 [SPIKE; PMID 20562859]; Ulk1 [ELM, HINT, IntAct; PMID 31053714, 20562859, 24290141, 28253953]; Wdfy3 [HINT, InnateDB, IntAct; PMID 18083104, 20417604, 24668264]